One subsystem of EMBL GEMs Photobacterium halotolerans DSM 18316, a genome-scale metabolic model of Photobacterium halotolerans DSM 18316: 34 reactions and 32 genes.
The model file names no subsystems; reactions are grouped by the subsystem or pathway that their identifiers have in BiGG, VMH, KEGG or MetaCyc, so a group may be only a fragment of its pathway.

1. Acetaldehyde reversible transport
   Acetaldehyde [extracellular space] <=> Acetaldehyde [cytosol]
   Genes: none (spontaneous)

2. Adenine transport in via proton symport
   Adenine [extracellular space] + H+ [extracellular space] => Adenine [cytosol] + H+ [cytosol]
   Genes: WP_027250543.1

3. L alanine reversible transport via proton symport
   L-Alanine [extracellular space] + H+ [extracellular space] <=> L-Alanine [cytosol] + H+ [cytosol]
   Genes: WP_027252137.1 or WP_027253122.1 or WP_027253206.1

4. Benzoate transport (diffusion)
   Benzoate [extracellular space] <=> Benzoate [cytosol]
   Genes: none (spontaneous)

5. Choline transport via proton symport
   Choline [extracellular space] + H+ [extracellular space] <=> Choline [cytosol] + H+ [cytosol]
   Genes: WP_027250807.1 or WP_027252069.1

6. CO2 transporter via diffusion
   CO2 [extracellular space] <=> CO2 [cytosol]
   Genes: none (spontaneous)

7. Deoxyadenosine transport in via proton symport
   Deoxyadenosine [extracellular space] + H+ [extracellular space] => Deoxyadenosine [cytosol] + H+ [cytosol]
   Genes: WP_027253046.1

8. Deoxycytidine transport in via proton symport
   Deoxycytidine [extracellular space] + H+ [extracellular space] => Deoxycytidine [cytosol] + H+ [cytosol]
   Genes: WP_027253046.1

9. Deoxyuridine transport in via proton symport
   Deoxyuridine [extracellular space] + H+ [extracellular space] => Deoxyuridine [cytosol] + H+ [cytosol]
   Genes: WP_027253046.1

10. Ethanolamine transport via diffusion  extracellular
   Ethanolamine [extracellular space] <=> Ethanolamine [cytosol]

11. Formate transport via diffusion
   Formate [extracellular space] <=> Formate [cytosol]
   Genes: WP_027252300.1

12. Glyceraldehyde facilitated diffusion
   D-Glyceraldehyde [extracellular space] <=> D-Glyceraldehyde [cytosol]
   Genes: WP_027250606.1

13. Glycerol transport via channel
   Glycerol [cytosol] <=> Glycerol [extracellular space]
   Genes: WP_027250606.1

14. Glycine reversible transport via proton symport
   Glycine [extracellular space] + H+ [extracellular space] <=> Glycine [cytosol] + H+ [cytosol]
   Genes: WP_027253122.1

15. Guanine reversible transport via proton symport
   Guanine [extracellular space] + H+ [extracellular space] => Guanine [cytosol] + H+ [cytosol]
   Genes: WP_027250543.1

16. H2O transport via diffusion
   H2O [extracellular space] <=> H2O [cytosol]
   Genes: none (spontaneous)

17. H2St
   Hydrogen sulfide [extracellular space] <=> Hydrogen sulfide [cytosol]
   Genes: none (spontaneous)

18. Potassium reversible transport  via proton symport
   H+ [extracellular space] + Potassium [extracellular space] => H+ [cytosol] + Potassium [cytosol]
   Genes: WP_027251341.1 or WP_027251712.1 or WP_027251770.1 or WP_027252715.1 or (WP_027252715.1 and WP_051288155.1)

19. Maltopentaose transport via ABC system
   ATP [cytosol] + H2O [cytosol] + Maltopentaose [extracellular space] => ADP [cytosol] + H+ [cytosol] + Maltopentaose [cytosol] + Phosphate [cytosol]
   Genes: WP_027251568.1 and WP_027251570.1 and WP_027251571.1 and WP_027251581.1 and WP_036759021.1

20. Maltotetraose transport via ABC system, EC 3.6.3
   ATP [cytosol] + H2O [cytosol] + Maltotetraose [extracellular space] => ADP [cytosol] + H+ [cytosol] + Maltotetraose [cytosol] + Phosphate [cytosol]
   Genes: WP_027251568.1 and WP_027251570.1 and WP_027251571.1 and WP_027251581.1 and WP_036759021.1

21. Sodium proton antiporter  HNA is 11
   Sodium [cytosol] + H+ [extracellular space] => H+ [cytosol] + Sodium [extracellular space]
   Genes: WP_027250966.1 or WP_027253826.1

22. Sodium proton antiporter (H:NA is 1.5)
   2 Sodium [cytosol] + 3 H+ [extracellular space] => 3 H+ [cytosol] + 2 Sodium [extracellular space]
   Genes: WP_027252809.1 or WP_027252832.1

23. Ammonia reversible transport
   Ammonium [extracellular space] <=> Ammonium [cytosol]
   Genes: WP_027253648.1 (can also be spontaneous)

24. O2 transport  diffusion
   O2 [extracellular space] <=> O2 [cytosol]
   Genes: none (spontaneous)

25. Phosphate reversible transport via symport
   H+ [extracellular space] + Phosphate [extracellular space] <=> H+ [cytosol] + Phosphate [cytosol]
   Genes: WP_027251924.1 or WP_027252254.1 or WP_027254067.1

26. Pantothenate sodium symporter
   Sodium [extracellular space] + (R)-Pantothenate [extracellular space] <=> Sodium [cytosol] + (R)-Pantothenate [cytosol]
   Genes: WP_027252575.1

27. L proline reversible transport via proton symport
   H+ [extracellular space] + L-Proline [extracellular space] <=> H+ [cytosol] + L-Proline [cytosol]
   Genes: WP_027251426.1 or WP_027252575.1

28. Na+/Proline-L symporter
   Sodium [extracellular space] + L-Proline [extracellular space] => Sodium [cytosol] + L-Proline [cytosol]
   Genes: WP_027251426.1

29. L-serine via sodium symport
   Sodium [extracellular space] + L-Serine [extracellular space] => Sodium [cytosol] + L-Serine [cytosol]
   Genes: WP_027250951.1

30. Succinate transport via proton symport
   H+ [extracellular space] + Succinate [extracellular space] <=> H+ [cytosol] + Succinate [cytosol]
   Genes: WP_027250717.1

31. L-threonine  via sodium symport
   Sodium [extracellular space] + L-Threonine [extracellular space] => Sodium [cytosol] + L-Threonine [cytosol]
   Genes: WP_027250951.1

32. Uracil transport via facilated diffusion
   Uracil [extracellular space] <=> Uracil [cytosol]
   Genes: WP_027253784.1

33. Urea transport via facilitate diffusion
   Urea [extracellular space] <=> Urea [cytosol]
   Genes: WP_027250606.1

34. Uridine transport in via proton symport
   H+ [extracellular space] + Uridine [extracellular space] => H+ [cytosol] + Uridine [cytosol]
   Genes: WP_027253046.1

Genes: WP_027250543.1, WP_027252137.1, WP_027253122.1, WP_027253206.1, WP_027250807.1, WP_027252069.1, WP_027253046.1, WP_027252300.1, WP_027250606.1, WP_027251341.1, WP_027251712.1, WP_027251770.1, WP_027252715.1, WP_051288155.1, WP_027251568.1, WP_027251570.1, WP_027251571.1, WP_027251581.1, WP_036759021.1, WP_027250966.1, WP_027253826.1, WP_027252809.1, WP_027252832.1, WP_027253648.1, WP_027251924.1, WP_027252254.1, WP_027254067.1, WP_027252575.1, WP_027251426.1, WP_027250951.1, WP_027250717.1, WP_027253784.1

Subsystem: Transport, extracellular